Organism: Glycine max
Source: MapMan bin assignment (PLAZA 5.0)

Genes assigned to this bin (2):
- LOC100527804 (uncharacterized LOC100527804)
- PLMT (phospholipid N-methyltransferase)

MapMan bin: Lipid metabolism > glycerolipid biosynthesis > phosphatidylcholine > phosphotidyl-base N-methyltransferase
Identifier: 5.2.5.2
Parent bin: Lipid metabolism > glycerolipid biosynthesis > phosphatidylcholine
